Carbohydrate metabolism > nucleotide sugar biosynthesis > UDP-N-acetylglucosamine biosynthesis > salvage biosynthesis
Triticum turgidum, MapMan bin assignment (PLAZA 5.0)

Identifier: 3.13.9.2
Parent bin: Carbohydrate metabolism > nucleotide sugar biosynthesis > UDP-N-acetylglucosamine biosynthesis
Child terms with annotated genes: Carbohydrate metabolism > nucleotide sugar biosynthesis > UDP-N-acetylglucosamine biosynthesis > salvage biosynthesis > N-acetylglucosamine kinase (4)

Carbohydrate metabolism > nucleotide sugar biosynthesis > UDP-N-acetylglucosamine biosynthesis > salvage biosynthesis > N-acetylglucosamine kinase (4):
TRITD2Av1G138170, TRITD2Bv1G121870, TRITD7Av1G161050, TRITD7Bv1G119140
